Target: Gimap4
Organism: Mus musculus (translated from human by orthology)
Identifier: Q99JY3
Protein name: GTPase IMAP family member 4

Regulation collected from pathway and interaction resources:
Binding partners, no direction known: App [HINT, InnateDB; PMID 21244100, 21832049]